Organism: Physcomitrium patens
Source: MapMan bin assignment (PLAZA 5.0)

Genes assigned to this bin (3):
- LOC112272707 (indole-3-acetaldehyde oxidase)
- LOC112278906 (uncharacterized LOC112278906)
- LOC112282929 (putative aldehyde oxidase 3)

MapMan bin: Phytohormone action > abscisic acid > biosynthesis > abscisic aldehyde oxidase
Identifier: 11.1.1.7
Parent bin: Phytohormone action > abscisic acid > biosynthesis
